Pathway: Degradation of flavonoids - Sutcliffiella horikoshii
KEGG pathway bhk00946
Organism: Sutcliffiella horikoshii (Prokaryotes > Bacteria > Bacilli > Sutcliffiella)
Genes are placed on KEGG's reference pathway by orthology. The organism may not use every step.
Class: Metabolism > Biosynthesis of other secondary metabolites

Flavonoids are polyphenolic compounds with the C6-C3-C6 skeleton structure. Natural flavonoids, including their O-glycoside and C-glycoside forms, are synthesized as plant secondary metabolites and thus ubiquitously found in foods of plant origin. Because of the potential health benefits of dietary flavonoids, there has been much interest in characterizing the involvement of gut microbiome and identifying key metabolites and their interactions. For example, equol metabolized from soy products is known to have estrogenic activity.

## Reactions
  Daidzin => Daidzein. Daidzin + H2O <=> Daidzein + beta-D-Glucose (R13051, EC 3.2.1.21). Catalysed by beta-glucosidase: B4U37_18745; beta-glucosidase: B4U37_18160.
  Genistin => Genistein. Genistin + H2O <=> Genistein + beta-D-Glucose (R13052, EC 3.2.1.21). Catalysed by beta-glucosidase: B4U37_18745; beta-glucosidase: B4U37_18160.
  Isoquercitrin => Quercetin. Isoquercitrin + H2O <=> Quercetin + beta-D-Glucose (R13065, EC 3.2.1.21). Catalysed by beta-glucosidase: B4U37_18745; beta-glucosidase: B4U37_18160.
  Naringenin 7-O-beta-D-glucoside => Naringenin. Naringenin 7-O-beta-D-glucoside + H2O <=> Naringenin + beta-D-Glucose (R13081, EC 3.2.1.21). Catalysed by beta-glucosidase: B4U37_18745; beta-glucosidase: B4U37_18160.
